A KEGG organism pathway
Organism: Nakamurella multipartita (Prokaryotes > Bacteria > Actinomycetota > Nakamurella)
Genes are placed on KEGG's reference pathway by orthology. The organism may not use every step.

Genes:
- Namu_0457: single-strand binding protein [K03111]
- Namu_1811: single-strand binding protein [K03111]
- Namu_1958: single-strand binding protein [K03111]
- Namu_2746: single-strand binding protein [K03111]
- Namu_5368: single-strand binding protein [K03111]
- Namu_0004: DNA replication and repair protein RecF [K03629]
- Namu_1857: DNA repair protein RecO [K03584]
- Namu_0673: recombination protein RecR [K06187]
- Namu_3994: recA protein [K03553]
- Namu_3395: Holliday junction DNA helicase RuvA [K03550]
- Namu_3394: Holliday junction DNA helicase RuvB [K03551; EC 5.6.2.4]
- Namu_3396: crossover junction endodeoxyribonuclease RuvC [K01159; EC 3.1.21.10]
- Namu_0093: putative transcriptional regulator [K03655; EC 5.6.2.4]
- Namu_1874: ATP-dependent DNA helicase RecG [K03655; EC 5.6.2.4]
- Namu_3907: exodeoxyribonuclease V, beta subunit [K03582; EC 3.1.11.5]
- Namu_3908: exodeoxyribonuclease V, gamma subunit [K03583; EC 3.1.11.5]
- Namu_2772: Exodeoxyribonuclease V [K03581; EC 3.1.11.5]
- Namu_3906: exodeoxyribonuclease V, alpha subunit [K03581; EC 3.1.11.5]
- Namu_2748: DNA polymerase III, alpha subunit [K02337; EC 2.7.7.7]
- Namu_3172: DNA polymerase III, alpha subunit [K02337; EC 2.7.7.7]
- Namu_0002: DNA polymerase III, beta subunit [K02338; EC 2.7.7.7]
- Namu_0649: DNA polymerase III, subunits gamma and tau [K02343; EC 2.7.7.7]
- Namu_1551: DNA polymerase III, delta subunit [K02340; EC 2.7.7.7]
- Namu_0743: DNA-directed DNA polymerase [K02341; EC 2.7.7.7]
- Namu_3243: DNA polymerase III, epsilon subunit [K02342; EC 2.7.7.7]
- Namu_4158: Primosomal protein N' (replication factor Y) - superfamily II helicase-like protein [K04066; EC 5.6.2.4]

This pathway is Homologous recombination - Nakamurella multipartita.
KEGG pathway nml03440
Class: Genetic Information Processing > Replication and repair

Homologous recombination (HR) is essential for the accurate repair of DNA double-strand breaks (DSBs), potentially lethal lesions. HR takes place in the late S-G2 phase of the cell cycle and involves the generation of a single-stranded region of DNA, followed by strand invasion, formation of a Holliday junction, DNA synthesis using the intact strand as a template, branch migration and resolution. It is investigated that RecA/Rad51 family proteins play a central role. The breast cancer susceptibility protein Brca2 and the RecQ helicase BLM (Bloom syndrome mutated) are tumor suppressors that maintain genome integrity, at least in part, through HR.
